# 937757 targets

Organism: Arabidopsis lyrata
Source: PlantRegMap
Method: promoter motif matches that lie in conserved elements or pass the FunTFBS conservation filter

Targets with a functional binding site (FunTFBS) (18):
473645, 314295, 487446, 483148, 480128, 908719, 950731, 354556, 923719, 327784, 483149, 951429, 354951, 946413, 359028, 946000, 485679, 920669

Targets with a motif in a conserved element (139):
930998, 913997, 924056, 933337, 937488, 483437, 472598, 942194, 490906, 496048, 926241, 488600, 946744, 903706, 495133, 493194, 921583, 488583, 329380, 895579, 938351, 943584, 487528, 491055, 332090,
909860, 482729, 948687, 899747, 495864, 314088, 322499, 938540, 473146, 489474, 933305, 899091, 940335, 476547, 897162, 943042, 935650, 480002, 936424, 491885, 939481, 485062, 935867, 935868, 902397,
487166, 330332, 903709, 475218, 942039, 921105, 935864, 926242, 490923, 899665, 471702, 940489, 319360, 924092, 482252, 932254, 937462, 941902, 900887, 492164, 474494, 476986, 312133, 352483, 494961,
892570, 941931, 943265, 477608, 947951, 356289, 951789, 937017, 924881, 934076, 485729, 487985, 952058, 325786, 471756, 479754, 486242, 486233, 484620, 929257, 945865, 899102, 913152, 473956, 893150,
488134, 490514, 938312, 476546, 483192, 927888, 489571, 314194, 473899, 328525, 322756, 494244, 941044, 473372, 935652, 923418, 915787, 930999, 340454, 495812, 493633, 940786, 486757, 947634, 922256,
938922, 478975, 941744, 922159, 897649, 493862, 314476, 939174, 911864, 496774, 328390, 949425, 950983, 477067
